Organism: Corallococcus exercitus. Proteins placed by automatic annotation (unreviewed entries).

Sub-pathway: protein N(6)-(lipoyl)lysine from octanoyl-[acyl-carrier-protein]
Step 1 of 2: lipoyl(octanoyl) transferase (EC 2.3.1.181). Genes: lipB (HMI49_15340, A0A7Y4KKG2)
  octanoyl-[ACP] + L-lysyl-[protein] = N(6)-octanoyl-L-lysyl-[protein] + holo-[ACP] + H(+) [RHEA:17665]
Step 2 of 2: lipoyl synthase (EC 2.8.1.8). Genes: lipA (HMI49_15355, A0A3A8I4P2)
  [[Fe-S] cluster scaffold protein carrying a second [4Fe-4S](2+) cluster] + N(6)-octanoyl-L-lysyl-[protein] + 2 oxidized [2Fe-2S]-[ferredoxin] + 2 S-adenosyl-L-methionine + 4 H(+) = [[Fe-S] cluster scaffold protein] + N(6)-[(R)-dihydrolipoyl]-L-lysyl-[protein] + 4 Fe(3+) + 2 hydrogen sulfide + 2 5'-deoxyadenosine + 2 L-methionine + 2 reduced [2Fe-2S]-[ferredoxin] [RHEA:16585]

Pathway: protein lipoylation via endogenous pathway (protein modification) in Corallococcus exercitus.
